Riboflavin biosynthesis in Aggregatibacter segnis ATCC 33393

Class: Cofactor biosynthesis. Proteins placed by automatic annotation (unreviewed entries).

Sub-pathway: 2-hydroxy-3-oxobutyl phosphate from D-ribulose 5-phosphate
Step 1 of 1: 3,4-dihydroxy-2-butanone-4-phosphate synthase (EC 4.1.99.12). Genes: ribA2 (HMPREF9064_1711, E6KZX9)
  D-ribulose 5-phosphate = (2S)-2-hydroxy-3-oxobutyl phosphate + formate + H(+) [RHEA:18457]

Sub-pathway: 5-amino-6-(D-ribitylamino)uracil from GTP
Step 1 of 4: GTP cyclohydrolase II (EC 3.5.4.25). Genes: ribA (HMPREF9064_0698, E6KX04)
  GTP + 4 H2O = 2,5-diamino-6-hydroxy-4-(5-phosphoribosylamino)-pyrimidine + formate + 2 phosphate + 3 H(+) [RHEA:23704]
Step 2 of 4: diaminohydroxyphosphoribosylaminopyrimidine deaminase (EC 3.5.4.26); 5-amino-6-(5-phosphoribosylamino)uracil reductase (EC 1.1.1.193). Genes: ribD (HMPREF9064_1071, E6KY39)
  2,5-diamino-6-hydroxy-4-(5-phosphoribosylamino)-pyrimidine + H2O + H(+) = 5-amino-6-(5-phospho-D-ribosylamino)uracil + NH4(+) [RHEA:21868]
  5-amino-6-(5-phospho-D-ribitylamino)uracil + NADP(+) = 5-amino-6-(5-phospho-D-ribosylamino)uracil + NADPH + H(+) [RHEA:17845]

Sub-pathway: riboflavin from 2-hydroxy-3-oxobutyl phosphate and 5-amino-6-(D-ribitylamino)uracil
Step 1 of 2: 6,7-dimethyl-8-ribityllumazine synthase (EC 2.5.1.78). Genes: ribH (HMPREF9064_1041, E6KY09)
  (2S)-2-hydroxy-3-oxobutyl phosphate + 5-amino-6-(D-ribitylamino)uracil = 6,7-dimethyl-8-(1-D-ribityl)lumazine + phosphate + 2 H2O + H(+) [RHEA:26152]
